Pyruvate metabolism in Bacillus litoralis C44
Subsystem of EMBL GEMs Bacillus litoralis C44, a genome-scale metabolic model of Bacillus litoralis C44. It holds 6 reactions and 5 genes.
The model file names no subsystems; reactions are grouped by the subsystem or pathway that their identifiers have in BiGG, VMH, KEGG or MetaCyc, so a group may be only a fragment of its pathway.

- Acetate + ATP ⇌ Acetyl phosphate + ADP in the cytosol. Acetate kinase (EC 2.7.2.15), encoded by WP_066326737.1.
- Acetyl-CoA + Phosphate ⇌ Acetyl phosphate + CoA in the cytosol. Phosphotransacetylase (EC 2.3.1.8), encoded by WP_066338137.1.
- Acetate + ATP + CoA → Acetyl-CoA + AMP + Diphosphate in the cytosol. Acetyl-CoA synthetase (EC 6.2.1.1), encoded by WP_066326644.1.
- Ethanol + NAD+ ⇌ Acetaldehyde + H+ + NADH in the cytosol. Alcohol dehydrogenase (ethanol) (EC 1.1.1.71), encoded by WP_066323744.1.
- Acetol + H+ + NADPH → (S)-Propane-1,2-diol + NADP+ in the cytosol. Aldose reductase (acetol), no gene assigned.
- H+ + Oxaloacetate → CO2 + Pyruvate in the cytosol. Oxaloacetate decarboxylase (EC 4.1.1.3), encoded by WP_066339583.1.